Riboflavin biosynthesis in Sulfolobus acidocaldarius DSM 639

Class: Cofactor biosynthesis. Proteins placed by automatic annotation (unreviewed entries).

Sub-pathway: riboflavin from 2-hydroxy-3-oxobutyl phosphate and 5-amino-6-(D-ribitylamino)uracil
Step 2 of 2: riboflavin synthase (EC 2.5.1.9). Genes: Saci_0821 (Q4JAJ1)
  2 6,7-dimethyl-8-(1-D-ribityl)lumazine + H(+) = 5-amino-6-(D-ribitylamino)uracil + riboflavin [RHEA:20772]

Not placed at a step:
Member: 2,5-diamino-6-(ribosylamino)-4(3H)-pyrimidinone 5'-phosphate reductase (EC 1.1.1.302). Genes: rib7 (Saci_2164, Q4J6X8)
  2,5-diamino-6-(1-D-ribitylamino)pyrimidin-4(3H)-one 5'-phosphate + NADP(+) = 2,5-diamino-6-(1-D-ribosylamino)pyrimidin-4(3H)-one 5'-phosphate + NADPH + H(+) [RHEA:27278]
  2,5-diamino-6-(1-D-ribitylamino)pyrimidin-4(3H)-one 5'-phosphate + NAD(+) = 2,5-diamino-6-(1-D-ribosylamino)pyrimidin-4(3H)-one 5'-phosphate + NADH + H(+) [RHEA:27274]
Other members. Genes: Saci_0822 (Q4JAJ0)
